Pathway: Streptomycin biosynthesis - Natrinema zhouii
KEGG pathway nay00521
Organism: Natrinema zhouii (Prokaryotes > Archaea > Methanobacteriota > Natrinema)
Projected from a reference pathway through KEGG orthologs, so not all of it need apply to this organism.
Class: Metabolism > Biosynthesis of other secondary metabolites

Streptomycin is an aminocyclitol-aminoglycoside antibiotic produced by Streptomyces griseus. Streptomycin consists of aminocyclitol (streptidine), 6-deoxyhexose (streptose), and N-methyl-L-glucosamine moieties, which are formed by independent biosynthetic pathways. All of the moieties are derived from D-glucose. The streptidine moiety is synthesized via myo-inositol, which is then oxidized at C-1 and transaminated to give scyllo-inosamine. After phosphorylation, the compound is transamidinated by arginine. The same procedure is repeated at the C-3 position. The streptose moiety is made from D-glucose via a dTDP-glucose pathway. The exact biosynthetic route for the N-methyl-L-glucosamine moiety is unknown, though the biosynthetic gene cluster have been proposed.

[dTDP-L-Rha biosynthesis, Glc-1P => dTDP-L-Rha (module M00793, partly present)]
1) D-Glucose 1-phosphate => dTDP-glucose. dTTP + D-Glucose 1-phosphate <=> Diphosphate + dTDP-glucose (R02328, EC 2.7.7.24). Catalysed by glucose-1-phosphate thymidylyltransferase: HYG81_12945, HYG81_04220, HYG81_05480, HYG81_05510, HYG81_03895; UDP-N-acetylglucosamine diphosphorylase / glucose-1-phosphate thymidylyltransferase / UDP-N-acetylgalactosamine diphosphorylase / glucosamine-1-phosphate N-acetyltransferase / galactosamine-1-phosphate N-acetyltransferase: HYG81_16615.
2) dTDP-glucose => dTDP-4-oxo-6-deoxy-D-glucose. dTDP-glucose <=> dTDP-4-oxo-6-deoxy-D-glucose + H2O (R06513, EC 4.2.1.46). Catalysed by dTDP-glucose 4,6-dehydratase: HYG81_03965.
3) dTDP-4-oxo-6-deoxy-D-glucose => dTDP-4-dehydro-beta-L-rhamnose. Reaction R06514. No gene is listed for this step.
4) dTDP-4-dehydro-beta-L-rhamnose => dTDP-L-rhamnose. Reaction R02777. No gene is listed for this step.

[Further reactions]
* D-Glucose 1-phosphate <=> D-Glucose 6-phosphate (R08639, EC 5.4.2.2). Catalysed by phosphomannomutase / phosphoglucomutase: glmM (HYG81_10205).
* D-Glucose 6-phosphate <=> 1D-myo-Inositol 3-phosphate (R07324, EC 5.5.1.4). Catalysed by myo-inositol-1-phosphate synthase: HYG81_02730.
* 1D-myo-Inositol 3-phosphate => myo-Inositol. 1D-myo-Inositol 3-phosphate + H2O <=> myo-Inositol + Orthophosphate (R01187, EC 3.1.3.25). Catalysed by myo-inositol-1(or 4)-monophosphatase: HYG81_23445, HYG81_00410.
* myo-Inositol => 2,4,6/3,5-Pentahydroxycyclohexanone. myo-Inositol + NAD+ <=> 2,4,6/3,5-Pentahydroxycyclohexanone + NADH + H+ (R01183, EC 1.1.1.18). Catalysed by myo-inositol 2-dehydrogenase / D-chiro-inositol 1-dehydrogenase: HYG81_03615.
* D-Glucose => D-Glucose 6-phosphate. ATP + D-Glucose <=> ADP + D-Glucose 6-phosphate (R00299, EC 2.7.1.2). Catalysed by glucokinase: HYG81_07400.

[Compounds on the reference map, across all species]
D-Glucose; D-Glucose 6-phosphate; D-Glucose 1-phosphate; myo-Inositol; Streptomycin; dTDP-4-dehydro-beta-L-rhamnose; 2,4,6/3,5-Pentahydroxycyclohexanone; dTDP-glucose; Streptidine 6-phosphate; Streptomycin 6-phosphate; 1-Amino-1-deoxy-scyllo-inositol; Dihydrostreptomycin 6-phosphate; 1-Amino-1-deoxy-scyllo-inositol 4-phosphate; 1-Guanidino-1-deoxy-scyllo-inositol 4-phosphate; 1D-1-Guanidino-3-amino-1,3-dideoxy-scyllo-inositol; dTDP-L-rhamnose; dTDP-L-dihydrostreptose; 1D-myo-Inositol 3-phosphate; 1-Guanidino-1-deoxy-scyllo-inositol; 1D-1-Guanidino-1-deoxy-3-dehydro-scyllo-inositol; O-(1->4)-alpha-L-Dihydrostreptosyl-streptidine 6-phosphate; NDP-N-methyl-L-glucosamine; N1-Amidinostreptamine 6-phosphate; dTDP-4-oxo-6-deoxy-D-glucose

[Related pathways]
* Polyketide sugar unit biosynthesis
